# Glyoxylate and dicarboxylate metabolism - Campylobacter iguaniorum
KEGG pathway caj00630
Organism: Campylobacter iguaniorum (Prokaryotes > Bacteria > Campylobacterota > Campylobacter)
Derived from the reference map by orthology, which does not show that the pathway is active here.
Class: Metabolism > Carbohydrate metabolism

Glyoxylate cycle (module M00012, partly present)
1. Acetyl-CoA + Oxaloacetate <=> Citrate. Citrate + CoA <=> Acetyl-CoA + H2O + Oxaloacetate (R00351, EC 2.3.3.1). Catalysed by citrate synthase: gltA (CIG1485E_0192).
2. Citrate <=> cis-Aconitate. Citrate <=> cis-Aconitate + H2O (R01325, EC 4.2.1.3). Catalysed by aconitate hydratase 2 / 2-methylisocitrate dehydratase: acnB (CIG1485E_0902).
3. cis-Aconitate <=> Isocitrate. Isocitrate <=> cis-Aconitate + H2O (R01900, EC 4.2.1.3). Catalysed by aconitate hydratase 2 / 2-methylisocitrate dehydratase: acnB.
4. Isocitrate => Glyoxylate. Reaction R00479. No gene is listed for this step.
5. Acetyl-CoA + Glyoxylate => (S)-Malate. Reaction R00472 or R00473 then R10612. No gene is listed for this step.
6. (S)-Malate <=> Oxaloacetate. (S)-Malate + NAD+ <=> Oxaloacetate + NADH + H+ (R00342, EC 1.1.1.37). Catalysed by malate dehydrogenase: mdh (CIG1485E_0883).

Further reactions
2-Phosphoglycolate => Glycolate. 2-Phosphoglycolate + H2O <=> Glycolate + Orthophosphate (R01334, EC 3.1.3.18). Catalysed by phosphoglycolate phosphatase: CIG1485E_0450, CIG1485E_0885.
Glycolate + Oxygen <=> Glyoxylate + Hydrogen peroxide (R00475, EC 1.1.3.15). Catalysed by glycolate dehydrogenase FAD-linked subunit: CIG1485E_0944; glycolate dehydrogenase iron-sulfur subunit: CIG1485E_1521.
Hydrogen peroxide => Oxygen. 2 Hydrogen peroxide <=> Oxygen + 2 H2O (R00009, EC 1.11.1.6). Catalysed by catalase: katA (CIG1485E_0730).
Glycine => L-Serine. 5,10-Methylenetetrahydrofolate + Glycine + H2O <=> Tetrahydrofolate + L-Serine (R00945, EC 2.1.2.1). Catalysed by glycine hydroxymethyltransferase: glyA (CIG1485E_1186).
Formate <=> CO2. Formate + NAD+ <=> H+ + CO2 + NADH (R00519, EC 1.17.1.9). Catalysed by formate dehydrogenase major subunit: fdhF (CIG1485E_1491); formate dehydrogenase iron-sulfur subunit: fdhG (CIG1485E_1490); formate dehydrogenase subunit gamma: fdhC (CIG1485E_0385).
Glycolate => Glyoxylate. Glycolate + Acceptor <=> Glyoxylate + Reduced acceptor (R00476, EC 1.1.99.14). Catalysed by glycolate dehydrogenase FAD-linked subunit: CIG1485E_0944; glycolate dehydrogenase iron-sulfur subunit: CIG1485E_1521.
L-Glutamate => L-Glutamine. ATP + L-Glutamate + Ammonia <=> ADP + Orthophosphate + L-Glutamine (R00253, EC 6.3.1.2). Catalysed by glutamine synthetase: glnA (CIG1485E_0727).
N-Formylderivatives => Formate. 10-Formyltetrahydrofolate + H2O <=> Formate + Tetrahydrofolate (R00944, EC 3.5.1.10). Catalysed by formyltetrahydrofolate deformylase: purU (CIG1485E_1053).
